A KEGG organism pathway
Organism: Mycolicibacterium pallens (Prokaryotes > Bacteria > Actinomycetota > Mycolicibacterium)
Derived from the reference map by orthology, which does not show that the pathway is active here.

Reaction sequence 1:
1. Pyruvate => (S)-2-Acetolactate. (S)-2-Acetolactate + CO2 <=> 2 Pyruvate (R00226, EC 2.2.1.6). Catalysed by acetolactate synthase I/II/III large subunit: K0O64_05345, K0O64_10020, K0O64_25725; acetolactate synthase I/III small subunit: ilvN (K0O64_10025).
2. (S)-2-Acetolactate <=> 3-Hydroxy-3-methyl-2-oxobutanoic acid (R05071, EC 1.1.1.86). Catalysed by ketol-acid reductoisomerase: ilvC (K0O64_10030).
3. 3-Hydroxy-3-methyl-2-oxobutanoic acid <=> (R)-2,3-Dihydroxy-3-methylbutanoate. (R)-2,3-Dihydroxy-3-methylbutanoate + NADP+ <=> 3-Hydroxy-3-methyl-2-oxobutanoic acid + NADPH + H+ (R04440, EC 1.1.1.86). Catalysed by ketol-acid reductoisomerase: ilvC.
  Alternative to steps 2-3: (S)-2-Acetolactate => (R)-2,3-Dihydroxy-3-methylbutanoate. (R)-2,3-Dihydroxy-3-methylbutanoate + NADP+ <=> (S)-2-Acetolactate + NADPH + H+ (R04439, EC 1.1.1.86). Catalysed by ketol-acid reductoisomerase: ilvC.
4. (R)-2,3-Dihydroxy-3-methylbutanoate => 3-Methyl-2-oxobutanoic acid. (R)-2,3-Dihydroxy-3-methylbutanoate <=> 3-Methyl-2-oxobutanoic acid + H2O (R04441, EC 4.2.1.9). Catalysed by dihydroxy-acid dehydratase: ilvD (K0O64_01215).
5. 3-Methyl-2-oxobutanoic acid => L-Valine. L-Valine + 2-Oxoglutarate <=> 3-Methyl-2-oxobutanoic acid + L-Glutamate (R01214, EC 2.6.1.42). Catalysed by branched-chain amino acid aminotransferase: K0O64_18260.
6. New starting compound: 2-Oxobutanoate => (S)-2-Aceto-2-hydroxybutanoate. Pyruvate + 2-Oxobutanoate <=> (S)-2-Aceto-2-hydroxybutanoate + CO2 (R08648, EC 2.2.1.6). Catalysed by acetolactate synthase I/II/III large subunit: K0O64_05345, K0O64_10020, K0O64_25725; acetolactate synthase I/III small subunit: ilvN.
7. (S)-2-Aceto-2-hydroxybutanoate <=> (R)-3-Hydroxy-3-methyl-2-oxopentanoate (R05069, EC 1.1.1.86). Catalysed by ketol-acid reductoisomerase: ilvC.
8. (R)-3-Hydroxy-3-methyl-2-oxopentanoate <=> (R)-2,3-Dihydroxy-3-methylpentanoate. (R)-2,3-Dihydroxy-3-methylpentanoate + NADP+ <=> (R)-3-Hydroxy-3-methyl-2-oxopentanoate + NADPH + H+ (R05068, EC 1.1.1.86). Catalysed by ketol-acid reductoisomerase: ilvC.
9. (R)-2,3-Dihydroxy-3-methylpentanoate => (S)-3-Methyl-2-oxopentanoic acid. (R)-2,3-Dihydroxy-3-methylpentanoate <=> (S)-3-Methyl-2-oxopentanoic acid + H2O (R05070, EC 4.2.1.9). Catalysed by dihydroxy-acid dehydratase: ilvD.
10. (S)-3-Methyl-2-oxopentanoic acid => L-Isoleucine. L-Isoleucine + 2-Oxoglutarate <=> (S)-3-Methyl-2-oxopentanoic acid + L-Glutamate (R02199, EC 2.6.1.42). Catalysed by branched-chain amino acid aminotransferase: K0O64_18260.

Reaction sequence 2:
1. 3-Methyl-2-oxobutanoic acid + Acetyl-CoA => alpha-Isopropylmalate. alpha-Isopropylmalate + CoA <=> Acetyl-CoA + 3-Methyl-2-oxobutanoic acid + H2O (R01213, EC 2.3.3.13). Catalysed by 2-isopropylmalate synthase: leuA (K0O64_26960).
2. alpha-Isopropylmalate <=> (2R,3S)-3-Isopropylmalate. alpha-Isopropylmalate <=> 2-Isopropylmaleate + H2O (R03968, EC 4.2.1.33). Catalysed by 3-isopropylmalate/(R)-2-methylmalate dehydratase large subunit: leuC (K0O64_10095); 3-isopropylmalate/(R)-2-methylmalate dehydratase small subunit: leuD (K0O64_10100). Then: (2R,3S)-3-Isopropylmalate <=> 2-Isopropylmaleate + H2O (R04001, EC 4.2.1.33). Catalysed by 3-isopropylmalate/(R)-2-methylmalate dehydratase large subunit: leuC; 3-isopropylmalate/(R)-2-methylmalate dehydratase small subunit: leuD.
3. (2R,3S)-3-Isopropylmalate => 4-Methyl-2-oxopentanoate. (2R,3S)-3-Isopropylmalate + NAD+ <=> (2S)-2-Isopropyl-3-oxosuccinate + NADH + H+ (R04426, EC 1.1.1.85). Catalysed by 3-isopropylmalate dehydrogenase: K0O64_10055. Then: 4-Methyl-2-oxopentanoate + CO2 <=> (2S)-2-Isopropyl-3-oxosuccinate (R01652). Non-enzymatic.

Reaction sequence 3 (genes listed for only part of it):
1. Pyruvate => (R)-2-Methylmalate. Reaction R07399. No gene is listed for this step.
2. (R)-2-Methylmalate => 2-Methylmaleate. (R)-2-Methylmalate <=> 2-Methylmaleate + H2O (R03896, EC 4.2.1.35). Catalysed by 3-isopropylmalate/(R)-2-methylmalate dehydratase large subunit: leuC; 3-isopropylmalate/(R)-2-methylmalate dehydratase small subunit: leuD.
3. 2-Methylmaleate => D-erythro-3-Methylmalate. 2-Methylmaleate + H2O <=> D-erythro-3-Methylmalate (R03898, EC 4.2.1.35). Catalysed by 3-isopropylmalate/(R)-2-methylmalate dehydratase large subunit: leuC; 3-isopropylmalate/(R)-2-methylmalate dehydratase small subunit: leuD.
4. D-erythro-3-Methylmalate => 2-Oxobutanoate. 2-Oxobutanoate + CO2 + NADH + H+ <=> D-erythro-3-Methylmalate + NAD+ (R00994, EC 1.1.1.85). Catalysed by 3-isopropylmalate dehydrogenase: K0O64_10055.

Further reactions:
  L-Threonine => 2-Oxobutanoate. L-Threonine <=> 2-Oxobutanoate + Ammonia (R00996, EC 4.3.1.19). Catalysed by threonine dehydratase: ilvA (K0O64_13690).
  3-Methyl-2-oxobutanoic acid <=> L-Valine. L-Valine + Pyruvate <=> 3-Methyl-2-oxobutanoic acid + L-Alanine (R01215, EC 2.6.1.66). Catalysed by alanine-synthesizing transaminase: K0O64_02285, K0O64_08125.
  L-Leucine <=> 4-Methyl-2-oxopentanoate. L-Leucine + 2-Oxoglutarate <=> 4-Methyl-2-oxopentanoate + L-Glutamate (R01090, EC 2.6.1.42). Catalysed by branched-chain amino acid aminotransferase: K0O64_18260.

Compounds on the reference map, across all species:
Pyruvate; Acetyl-CoA; 2-Oxobutanoate; L-Leucine; 3-Methyl-2-oxobutanoic acid; L-Valine; L-Threonine; 4-Methyl-2-oxopentanoate; L-Isoleucine; (S)-3-Methyl-2-oxopentanoic acid; 2-Methylmaleate; alpha-Isopropylmalate; (R)-2-Methylmalate; 2-Isopropylmaleate; 3-Hydroxy-3-methyl-2-oxobutanoic acid; (2S)-2-Isopropyl-3-oxosuccinate; (R)-2,3-Dihydroxy-3-methylbutanoate; (2R,3S)-3-Isopropylmalate; (S)-2-Aceto-2-hydroxybutanoate; (R)-2,3-Dihydroxy-3-methylpentanoate; (S)-2-Acetolactate; D-erythro-3-Methylmalate; (R)-3-Hydroxy-3-methyl-2-oxopentanoate

This pathway is Valine, leucine and isoleucine biosynthesis - Mycolicibacterium pallens.
KEGG pathway mpae00290
Class: Metabolism > Amino acid metabolism

Modules complete in this genome:
  Valine/isoleucine biosynthesis, pyruvate => valine / 2-oxobutanoate => isoleucine (M00019)
  Isoleucine biosynthesis, threonine => 2-oxobutanoate => isoleucine (M00570)
  Leucine biosynthesis, 2-oxoisovalerate => 2-oxoisocaproate (M00432)

Related pathways:
  Glycine, serine and threonine metabolism; Valine, leucine and isoleucine degradation; Pyruvate metabolism
